Ribosome biogenesis in eukaryotes - Daphnia pulicaria
KEGG pathway dpz03008
Organism: Daphnia pulicaria (Eukaryotes > Animals > other Arthropods > Crustaceans)
The steps and any description are KEGG's general ones. This genome's genes are matched to them by orthology.
Class: Genetic Information Processing > Translation

## Genes
- 124350971: casein kinase II subunit beta [K03115]
- 124350974: casein kinase II subunit beta [K03115]
- CkIIalpha (124316380): casein kinase II subunit alpha isoform X1 [K03097; EC 2.7.11.1]
- Mat89Ba (124313929): nucleolar protein 6-like [K14544]
- 124327277: ribosomal RNA-processing protein 7 homolog A-like [K14545]
- 124345811: WD repeat-containing protein 43-like [K14546]
- 124311097: U3 small nucleolar RNA-associated protein 15 homolog [K14549]
- l(2)k09022 (124336856): HEAT repeat-containing protein 1-like [K14550]
- 124339462: WD repeat-containing protein 75-like [K14552]
- wcd (124321255): U3 small nucleolar RNA-associated protein 18 homolog [K14553]
- 124327370: WD repeat-containing protein 36-like [K14554]
- 124343602: transducin beta-like protein 3 isoform X1 [K14555]
- 124311824: WD repeat-containing protein 3-like [K14556]
- 124311833: WD repeat-containing protein 3-like [K14556]
- 124326107: U3 small nucleolar RNA-associated protein 6 homolog [K14557]
- 124336065: periodic tryptophan protein 2 homolog [K14558]
- 124311024: U3 small nucleolar ribonucleoprotein protein MPP10-like [K14559]
- 124311445: U3 small nucleolar ribonucleoprotein protein IMP3-like [K14560]
- 124316085: U3 small nucleolar ribonucleoprotein protein IMP4-like [K14561]
- Nop56 (124315237): nucleolar protein 56-like isoform X1 [K14564]
- nop5 (124337600): nucleolar protein 58-like [K14565]
- hoip (124327629): NHP2-like protein 1 [K12845]
- Nop60B (124349285): H/ACA ribonucleoprotein complex subunit 4-like isoform X1 [K11131; EC 5.4.99.-]
- NHP2 (124337875): H/ACA ribonucleoprotein complex subunit 2-like protein [K11129]
- Gar1 (124348630): probable H/ACA ribonucleoprotein complex subunit 1 [K11128]
- Bka (124349340): rRNA-processing protein FCF1 homolog [K14566]
- drosha (124340800): ribonuclease 3-like [K03685; EC 3.1.26.3]
- 124343615: ribosomal RNA small subunit methyltransferase NEP1-like [K14568; EC 2.1.1.260]
- 124312279: ribosome biogenesis protein BMS1 homolog [K14569]
- l(1)G0020 (124315128): RNA cytidine acetyltransferase-like [K14521; EC 2.3.1.-]
- Pop1 (124336934): ribonucleases P/MRP protein subunit POP1-like [K01164; EC 3.1.26.5]
- Pop5 (124313928): ribonuclease P/MRP protein subunit POP5-like [K03537; EC 3.1.26.5]
- Rpp25 (124342340): ribonuclease P protein subunit p25-like protein [K14525; EC 3.1.26.5]
- Rpp20 (124343360): ribonuclease P protein subunit p20-like [K14527; EC 3.1.26.5]
- Rpp30 (124312156): ribonuclease P protein subunit p30-like [K03539; EC 3.1.26.5]
- 124337529: ribonuclease P protein subunit p40-like [K14530; EC 3.1.26.5]
- 124342236: uncharacterized protein LOC124342236 isoform X1 [K14570; EC 3.1.-.-]
- 124342402: RNA exonuclease 1-like [K14570; EC 3.1.-.-]
- 124344371: uncharacterized protein LOC124344371 isoform X1 [K14570; EC 3.1.-.-]
- 124312825: RNA exonuclease 1 homolog [K14570; EC 3.1.-.-]
- 124311421: oligoribonuclease, mitochondrial-like [K13288; EC 3.1.-.-]
- pcm (124336864): 5'-3' exoribonuclease 1-like [K12618; EC 3.1.13.-]
- Rat1 (124340842): 5'-3' exoribonuclease 2 homolog isoform X1 [K12619; EC 3.1.13.-]
- Non1 (124316202): GTP-binding protein 4-like [K06943]
- Ns2 (124350515): nucleolar GTP-binding protein 2-like [K14537]
- Ns1 (124344063): guanine nucleotide-binding protein-like 3 homolog [K14538]
- smid (124326076): nuclear valosin-containing protein-like [K14571]
- 124348815: midasin-like [K14572]
- 124352585: RNA-binding protein 28-like [K14573]
- 124336248: RNA-binding protein NOB1-like [K11883]
- Ran (124337642): GTP-binding nuclear protein Ran [K07936]
- 124312826: exportin-1-like [K14290]
- emb (124325983): exportin-1-like [K14290]
- Nmd3 (124311132): 60S ribosomal export protein NMD3-like [K07562]
- 124321246: nuclear RNA export factor 1-like [K14284]
- 124334568: nuclear RNA export factor 1-like [K14284]
- Nxt1 (124342135): NTF2-related export protein 1-like [K14285]
- eIF6 (124348472): eukaryotic translation initiation factor 6-like [K03264]
- Sbds (124326018): ribosome maturation protein SBDS-like [K14574]
- 124329007: elongation factor-like GTPase 1 isoform X1 [K14536; EC 3.6.5.-]
- Ns3 (124312648): large subunit GTPase 1 homolog [K14539; EC 3.6.1.-]
- 124332940: ATPase family protein 2 homolog [K14575]
- Ak6 (124338086): adenylate kinase isoenzyme 6-like [K18532; EC 2.7.4.3]
- RIOK1 (124314694): serine/threonine-protein kinase RIO1-like [K07178; EC 2.7.11.1]
- 124338256: LOW QUALITY PROTEIN: serine/threonine-protein kinase RIO2-like [K07179; EC 2.7.11.1]
- 124338257: serine/threonine-protein kinase rio2-like [K07179; EC 2.7.11.1]
- 124319256: large subunit ribosomal RNA [K01982]
- 124338682: large subunit ribosomal RNA [K01982]
- 124338721: small nucleolar RNA U3 [K14483]
- 124318992: small nucleolar RNA U3 [K14483]
- 124322561: small nucleolar RNA U3 [K14483]
- 124317762: small nucleolar RNA U3 [K14483]
- 124316772: small nucleolar RNA U3 [K14483]
- 124322574: small nucleolar RNA U3 [K14483]
